# Winkia neuii subsp. anitrata NY0527

Carbohydrate-active enzymes of this genome, by CAZy family (locus or protein name [GenBank protein]).
Taxonomy ID: 29318
Lineage: cellular organisms; Bacteria; Bacillati; Actinomycetota; Actinomycetes; Actinomycetales; Actinomycetaceae; Winkia; Winkia neuii
Glycoside Hydrolases (GH) in 30 proteins; GlycosylTransferases (GT) in 27 proteins; Carbohydrate Esterases (CE) in 1 proteins; Carbohydrate-Binding Modules (CBM) in 8 proteins

GH1 (1): PIG85_02460 [WCE46524.1]
GH2 (1): PIG85_02380 [WCE46514.1]
GH5 (1): PIG85_07420 [WCE45480.1]
GH13 (6): PIG85_05865 (TreY) [WCE45198.1]; PIG85_09210 [WCE45809.1]; PIG85_04265 [WCE46872.1]; PIG85_02305 (GtfA) [WCE46500.1]; PIG85_04260 (TreS) [WCE46871.1]; PIG85_10030 [WCE47137.1]
GH16 (2): PIG85_03600 [WCE46741.1]; PIG85_03595 [WCE46740.1]
GH18 (1): PIG85_07435 [WCE45483.1]
GH20 (1): PIG85_07415 [WCE45479.1]
GH31 (1): PIG85_10075 [WCE45974.1]
GH32 (1): PIG85_09140 [WCE45797.1]
GH33 (1): PIG85_09820 [WCE45925.1]
GH36 (1): PIG85_09120 [WCE45793.1]
GH38 (1): PIG85_07425 [WCE45481.1]
GH42 (1): PIG85_03165 [WCE46659.1]
GH77 (1): PIG85_07040 (MalQ) [WCE45416.1]
GH101 (1): PIG85_02235 [WCE46487.1]
GH112 (1): PIG85_02195 (GnpA) [WCE46480.1]
GH176 (1): PIG85_09045 [WCE45778.1]
GHnc (2): PIG85_02665 [WCE46563.1]; PIG85_09465 [WCE45858.1]
GT1 (2): PIG85_03565 (fragment) [WCE46734.1]; PIG85_03570 (fragment) [WCE46735.1]
GT2 (8): PIG85_05475 [WCE45127.1]; PIG85_03590 [WCE46739.1]; PIG85_03605 [WCE46742.1]; PIG85_09265 [WCE45820.1]; PIG85_03500 [WCE46721.1]; PIG85_03560 [WCE46733.1]; PIG85_03450 [WCE46711.1]; PIG85_02715 [WCE46573.1]
GT4 (8): PIG85_07810 [WCE45554.1]; PIG85_05760 [WCE45183.1]; PIG85_02735 [WCE46577.1]; PIG85_07825 [WCE45557.1]; PIG85_07130 [WCE45432.1]; PIG85_03530 [WCE46727.1]; PIG85_04980 (GlgA) [WCE47003.1]; PIG85_04865 [WCE46980.1]
GT28 (1): PIG85_06455 (MurG) [WCE45308.1]
GT35 (1): PIG85_06865 [WCE45384.1]
GT39 (1): PIG85_02480 [WCE46528.1]
GT51 (2): PIG85_10260 [WCE46011.1]; PIG85_00085 [WCE46079.1]
GTnc (4): PIG85_02685 [WCE46567.1]; PIG85_03525 [WCE46726.1]; PIG85_02695 [WCE46569.1]; PIG85_03520 [WCE46725.1]
CE9 (1): PIG85_04220 [WCE46863.1]
CBM12+CBM12 (1): PIG85_03865 [WCE46792.1]
CBM40+GH33 (1): PIG85_09825 [WCE45926.1]
CBM48+GH13 (4): PIG85_04275 (GlgX) [WCE46874.1]; PIG85_05860 (GlgX) [WCE45197.1]; PIG85_04250 (GlgB) [WCE46869.1]; PIG85_05870 (TreZ) [WCE45199.1]
CBM50 (2): PIG85_06535 [WCE45324.1]; PIG85_03710 [WCE46762.1]